Regulon: augustus_masked-scaffold53-abinit-gene-1.3 targets
Species: Eragrostis tef
Database: PlantRegMap
Method: promoter motif matches that lie in conserved elements or pass the FunTFBS conservation filter

Targets with a functional binding site (FunTFBS) (49):
maker-scaffold4127-augustus-gene-0.9, maker-scaffold3004-augustus-gene-1.28, maker-scaffold7124-augustus-gene-0.22, maker-scaffold6057-augustus-gene-1.48, augustus_masked-scaffold10818-abinit-gene-1.2, maker-scaffold2319-snap-gene-0.35, maker-scaffold6707-augustus-gene-0.19, maker-scaffold1948-augustus-gene-0.39, maker-scaffold2786-augustus-gene-0.28, maker-scaffold3185-augustus-gene-0.22, maker-scaffold2606-snap-gene-0.36, maker-scaffold3851-augustus-gene-1.44, maker-scaffold235-augustus-gene-0.36, maker-scaffold1294-snap-gene-0.36, maker-scaffold7388-snap-gene-1.47, maker-scaffold8262-snap-gene-0.37, maker-scaffold9233-snap-gene-0.13, maker-scaffold10115-snap-gene-0.14, maker-scaffold1188-snap-gene-0.23, maker-scaffold4798-snap-gene-2.55, augustus_masked-scaffold399-abinit-gene-0.2, augustus_masked-scaffold1219-abinit-gene-1.11, maker-scaffold4548-augustus-gene-0.36, augustus_masked-scaffold7431-abinit-gene-0.3, maker-scaffold7595-snap-gene-0.26,
augustus_masked-scaffold682-abinit-gene-0.2, snap_masked-scaffold2261-abinit-gene-0.22, snap_masked-scaffold4272-abinit-gene-0.17, maker-scaffold3677-augustus-gene-0.29, maker-scaffold3546-augustus-gene-0.10, maker-scaffold6079-snap-gene-0.20, maker-scaffold2400-augustus-gene-2.38, augustus_masked-scaffold1239-abinit-gene-1.5, maker-scaffold3878-snap-gene-0.29, maker-scaffold2782-augustus-gene-2.31, maker-scaffold1433-snap-gene-1.58, maker-scaffold6342-augustus-gene-0.33, maker-scaffold7562-augustus-gene-0.33, maker-scaffold326-snap-gene-1.55, maker-scaffold3818-augustus-gene-0.29, maker-scaffold5210-augustus-gene-0.27, maker-scaffold4685-snap-gene-0.47, maker-scaffold2754-augustus-gene-0.34, augustus_masked-scaffold4451-abinit-gene-2.4, maker-scaffold14142-snap-gene-0.33, maker-scaffold738-augustus-gene-2.50, maker-scaffold11535-augustus-gene-0.13, maker-scaffold3545-augustus-gene-0.7, maker-scaffold14822-augustus-gene-0.11

Targets with a motif in a conserved element (124):
augustus_masked-scaffold10437-abinit-gene-0.8 augustus_masked-scaffold1355-abinit-gene-0.7 augustus_masked-scaffold16000-abinit-gene-0.2 augustus_masked-scaffold1915-abinit-gene-1.7 augustus_masked-scaffold2025-abinit-gene-1.9 augustus_masked-scaffold21-abinit-gene-3.6 augustus_masked-scaffold2256-abinit-gene-0.0 augustus_masked-scaffold2636-abinit-gene-0.8 augustus_masked-scaffold3265-abinit-gene-0.1 augustus_masked-scaffold53-abinit-gene-1.3 augustus_masked-scaffold5306-abinit-gene-1.4 augustus_masked-scaffold5471-abinit-gene-1.3 augustus_masked-scaffold6774-abinit-gene-1.1 augustus_masked-scaffold683-abinit-gene-0.11 augustus_masked-scaffold687-abinit-gene-0.0 augustus_masked-scaffold7880-abinit-gene-1.3 augustus_masked-scaffold804-abinit-gene-0.4 maker-scaffold10115-augustus-gene-0.12 maker-scaffold1056-snap-gene-0.48 maker-scaffold1083-snap-gene-2.31 maker-scaffold1107-snap-gene-0.9 maker-scaffold11078-snap-gene-0.29 maker-scaffold1137-snap-gene-0.40 maker-scaffold12077-augustus-gene-0.51 maker-scaffold1281-snap-gene-1.60
maker-scaffold13705-augustus-gene-0.11 maker-scaffold13854-snap-gene-0.13 maker-scaffold147-augustus-gene-0.32 maker-scaffold1504-snap-gene-0.33 maker-scaffold15178-augustus-gene-0.12 maker-scaffold1523-augustus-gene-1.44 maker-scaffold15925-snap-gene-0.8 maker-scaffold16675-augustus-gene-0.15 maker-scaffold1750-snap-gene-0.46 maker-scaffold180-augustus-gene-0.28 maker-scaffold1832-snap-gene-1.41 maker-scaffold1850-snap-gene-0.52 maker-scaffold1859-snap-gene-1.48 maker-scaffold1868-snap-gene-0.7 maker-scaffold1902-snap-gene-1.56 maker-scaffold1906-augustus-gene-0.31 maker-scaffold2-augustus-gene-1.22 maker-scaffold2025-snap-gene-1.58 maker-scaffold2050-snap-gene-0.59 maker-scaffold2053-snap-gene-0.37 maker-scaffold2056-snap-gene-0.43 maker-scaffold21-augustus-gene-2.35 maker-scaffold2168-snap-gene-0.58 maker-scaffold2242-snap-gene-0.35 maker-scaffold23-snap-gene-1.44
maker-scaffold2486-augustus-gene-0.25 maker-scaffold2640-snap-gene-0.52 maker-scaffold2659-augustus-gene-0.29 maker-scaffold2676-snap-gene-0.60 maker-scaffold269-augustus-gene-2.58 maker-scaffold2897-snap-gene-1.53 maker-scaffold2923-snap-gene-0.31 maker-scaffold2975-augustus-gene-2.31 maker-scaffold3099-augustus-gene-1.30 maker-scaffold3190-snap-gene-0.31 maker-scaffold3198-snap-gene-0.19 maker-scaffold3272-snap-gene-0.41 maker-scaffold3378-augustus-gene-1.41 maker-scaffold3465-snap-gene-0.30 maker-scaffold3521-augustus-gene-0.14 maker-scaffold3542-augustus-gene-0.18 maker-scaffold374-snap-gene-0.40 maker-scaffold3829-snap-gene-0.55 maker-scaffold3851-augustus-gene-1.48 maker-scaffold3949-augustus-gene-0.21 maker-scaffold4-snap-gene-1.50 maker-scaffold4033-augustus-gene-0.43 maker-scaffold4152-augustus-gene-0.29 maker-scaffold4222-augustus-gene-0.41 maker-scaffold4253-augustus-gene-0.37
maker-scaffold4342-snap-gene-1.30 maker-scaffold4349-augustus-gene-2.37 maker-scaffold4407-snap-gene-0.25 maker-scaffold4580-snap-gene-0.40 maker-scaffold461-snap-gene-0.57 maker-scaffold4649-snap-gene-0.24 maker-scaffold465-snap-gene-0.30 maker-scaffold4691-snap-gene-0.39 maker-scaffold4830-augustus-gene-0.12 maker-scaffold4928-augustus-gene-0.25 maker-scaffold4990-augustus-gene-0.21 maker-scaffold5011-augustus-gene-0.9 maker-scaffold5181-augustus-gene-1.20 maker-scaffold5186-snap-gene-0.30 maker-scaffold520-snap-gene-3.34 maker-scaffold5246-augustus-gene-0.30 maker-scaffold5445-augustus-gene-1.30 maker-scaffold5680-augustus-gene-0.12 maker-scaffold5973-snap-gene-0.39 maker-scaffold616-snap-gene-3.41 maker-scaffold629-snap-gene-2.39 maker-scaffold6363-snap-gene-0.41 maker-scaffold6436-snap-gene-0.22 maker-scaffold699-augustus-gene-1.39 maker-scaffold7035-augustus-gene-0.9
maker-scaffold7640-augustus-gene-0.16 maker-scaffold786-augustus-gene-1.22 maker-scaffold788-snap-gene-2.15 maker-scaffold8062-augustus-gene-0.38 maker-scaffold8077-snap-gene-1.49 maker-scaffold8095-snap-gene-0.43 maker-scaffold822-snap-gene-0.32 maker-scaffold8394-snap-gene-0.14 maker-scaffold8614-snap-gene-0.27 maker-scaffold8810-augustus-gene-0.41 maker-scaffold887-augustus-gene-0.13 maker-scaffold9064-augustus-gene-1.26 maker-scaffold9092-snap-gene-0.52 maker-scaffold914-snap-gene-0.49 maker-scaffold9503-snap-gene-0.12 maker-scaffold9948-snap-gene-0.19 snap_masked-scaffold1846-abinit-gene-0.21 snap_masked-scaffold2786-abinit-gene-0.14 snap_masked-scaffold3137-abinit-gene-0.1 snap_masked-scaffold3213-abinit-gene-1.34 snap_masked-scaffold4784-abinit-gene-0.17 snap_masked-scaffold7874-abinit-gene-0.21 snap_masked-scaffold8096-abinit-gene-0.35 snap_masked-scaffold8404-abinit-gene-0.13
